Valine, leucine, and isoleucine metabolism in Rhodovibrio salinarum DSM 9154
Subsystem of EMBL GEMs Rhodovibrio salinarum DSM 9154, a genome-scale metabolic model of Rhodovibrio salinarum DSM 9154. It holds 21 reactions and 22 genes.
The model file names no subsystems; reactions are grouped by the subsystem or pathway that their identifiers have in BiGG, VMH, KEGG or MetaCyc, so a group may be only a fragment of its pathway.

1. 3-hydroxyisobutyryl-CoA hydrolase (3HBCOAHL), EC 3.1.2.4
   H2O + (S)-3-Hydroxyisobutyryl-CoA => CoA + H+ + 3-Hydroxy-2-methylpropanoate  (cytosol)
   Genes: WP_027288245.1

2. 3-hydroxyisobutyrate dehydrogenase (HIBDkt), EC 1.1.1.35
   NAD+ + 3-Hydroxy-2-methylpropanoate => H+ + NADH + (S)-Methylmalonate semialdehyde  (cytosol)
   Genes: WP_027288909.1 or WP_081728500.1

3. Acetolactate synthase (ACLS), EC 2.2.1.6
   H+ + 2 Pyruvate => (S)-2-Acetolactate + CO2  (cytosol)
   Genes: WP_027288444.1 or (WP_027288029.1 and WP_051431878.1)

4. Ketol-acid reductoisomerase (2,3-dihydroxy-3-methylbutanoate) (KARA1), EC 1.1.1.86
   (R)-2,3-Dihydroxy-3-methylbutanoate + NADP+ <=> (S)-2-Acetolactate + H+ + NADPH  (cytosol)
   Genes: WP_027288030.1

5. Acyl CoA dehydrogenase  isobutyryl CoA (ACOADH2), EC 1.3.99.2
   O2 + 2 Isobutyryl-CoA => 2 H2O + 2 2-Methylprop-2-enoyl-CoA  (cytosol)
   Genes: WP_027287489.1

6. Dihydroxy-acid dehydratase (2,3-dihydroxy-3-methylbutanoate) (DHAD1), EC 4.2.1.9
   (R)-2,3-Dihydroxy-3-methylbutanoate => 3-Methyl-2-oxobutanoate + H2O  (cytosol)
   Genes: WP_027287900.1 or WP_027288569.1

7. 2-isopropylmalate synthase (IPPS), EC 2.3.3.13
   3-Methyl-2-oxobutanoate + Acetyl-CoA + H2O => 3-Carboxy-3-hydroxy-4-methylpentanoate + CoA + H+  (cytosol)
   Genes: WP_051431885.1 or WP_051432447.1 or WP_081728823.1

8. 2-isopropylmalate hydratase (IPPMIb), EC 4.2.1.33
   2-Isopropylmaleate + H2O <=> 3-Carboxy-3-hydroxy-4-methylpentanoate  (cytosol)
   Genes: WP_027287501.1 or (WP_027287501.1 and WP_027287502.1)

9. Valine dehydrogenase (VALDHr), EC 1.4.1.23, 1.4.1.9
   H2O + NAD+ + L-Valine <=> 3-Methyl-2-oxobutanoate + H+ + NADH + Ammonium  (cytosol)
   Genes: WP_027288488.1

10. Valine transaminase (VALTA), EC 2.6.1.6
   2-Oxoglutarate + L-Valine <=> 3-Methyl-2-oxobutanoate + L-Glutamate  (cytosol)
   Genes: WP_027287746.1 or WP_027287761.1 or WP_027289884.1

11. Isoleucine transaminase (ILETA), EC 2.6.1.42
   2-Oxoglutarate + L-Isoleucine <=> (S)-3-Methyl-2-oxopentanoate + L-Glutamate  (cytosol)
   Genes: WP_027287746.1 or WP_027287761.1

12. Leucine transaminase (LEUTA), EC 2.6.1.67
   2-Oxoglutarate + L-Leucine <=> 4-Methyl-2-oxopentanoate + L-Glutamate  (cytosol)
   Genes: WP_027287761.1 or WP_027289884.1

13. Leucine transaminase (irreversible) (LEUTAi), EC 2.6.1.67
   4-Methyl-2-oxopentanoate + L-Glutamate => 2-Oxoglutarate + L-Leucine  (cytosol)
   Genes: WP_027287746.1 or WP_027287761.1

14. L leucine dehydrogenase (LLEUDr), EC 1.4.1.9
   H2O + L-Leucine + NAD+ <=> 4-Methyl-2-oxopentanoate + H+ + NADH + Ammonium  (cytosol)
   Genes: WP_027288488.1

15. 3-isopropylmalate dehydrogenase (IPMD), EC 1.1.1.85
   3-Carboxy-2-hydroxy-4-methylpentanoate + NAD+ => 3-Carboxy-4-methyl-2-oxopentanoate + H+ + NADH  (cytosol)
   Genes: WP_027287178.1

16. 2-Oxo-4-methyl-3-carboxypentanoate decarboxylation (OMCDC), EC 1.1.1.85
   3-Carboxy-4-methyl-2-oxopentanoate + H+ => 4-Methyl-2-oxopentanoate + CO2  (cytosol)
   Genes: none (spontaneous)

17. 3-isopropylmalate dehydratase (IPPMIa), EC 4.2.1.33
   3-Carboxy-2-hydroxy-4-methylpentanoate <=> 2-Isopropylmaleate + H2O  (cytosol)
   Genes: WP_027287501.1 or (WP_027287501.1 and WP_027287502.1)

18. L-threonine deaminase (THRD_L), EC 4.3.1.19
   L-Threonine => 2-Oxobutanoate + Ammonium  (cytosol)
   Genes: WP_037255800.1 or WP_081728697.1

19. 2-aceto-2-hydroxybutanoate synthase (ACHBS), EC 2.2.1.6
   2-Oxobutanoate + H+ + Pyruvate => (S)-2-Aceto-2-hydroxybutanoate + CO2  (cytosol)
   Genes: WP_027288029.1 and WP_051431878.1

20. Ketol-acid reductoisomerase (2-Acetolactate) (KARA2), EC 1.1.1.86
   (S)-2-Aceto-2-hydroxybutanoate + H+ + NADPH <=> (R)-2,3-Dihydroxy-3-methylpentanoate + NADP+  (cytosol)
   Genes: WP_027288030.1

21. Dihydroxy-acid dehydratase (2,3-dihydroxy-3-methylpentanoate) (DHAD2), EC 4.2.1.9
   (R)-2,3-Dihydroxy-3-methylpentanoate => (S)-3-Methyl-2-oxopentanoate + H2O  (cytosol)
   Genes: WP_027287900.1 or WP_027288569.1

Genes: WP_027288245.1, WP_027288029.1, WP_051431878.1, WP_027288444.1, WP_027287489.1, WP_027287900.1, WP_027288569.1, WP_027288909.1, WP_081728500.1, WP_027287746.1, WP_027287761.1, WP_027287178.1, WP_027287501.1, WP_027287502.1, WP_051431885.1, WP_051432447.1, WP_081728823.1, WP_027288030.1, WP_027289884.1, WP_027288488.1, WP_037255800.1, WP_081728697.1